Menaquinone biosynthesis in Rickettsia prowazekii Madrid E

Genome GCF_000195735.1 (Alphaproteobacteria); 2 of 12 orthologous groups present.

- MenH, 2-succinyl-6-hydroxy-2,4-cyclohexadiene-1-carboxylate synthase (COG0596; EC 4.2.99.20): RP_RS01735 (WP_010886270.1, 252 aa), RP_RS02245 (WP_004597666.1, 293 aa)
- MenE/FadK, O-succinylbenzoic acid-CoA ligase (COG0318; EC 6.2.1.26): RP_RS03145 (WP_004599173.1, 1152 aa)
Not found in this genome: MenF (COG1169), MenD (COG1165), MenC (COG1441), MenB (COG0447), FadM (COG0824), MenA (COG1575), MqnA (COG1427), Add (COG1816), MtnN (COG0775), MqnD (COG2107)
